Carbohydrate-active enzymes of one genome, by CAZy family (locus or protein name [GenBank protein]).
Glycoside Hydrolases (GH) in 51 proteins; GlycosylTransferases (GT) in 42 proteins; Polysaccharide Lyases (PL) in 7 proteins; Carbohydrate Esterases (CE) in 5 proteins; Carbohydrate-Binding Modules (CBM) in 10 proteins

GH1
  CRN75_04970 [ATM94793.1]
  CRN75_06335 [ATM95035.1]
  CRN75_07165 [ATM95187.1]
  CRN75_14170 [ATM96405.1]
  CRN75_06200 [ATM95009.1]
  CRN75_10950 [ATM95829.1]
  CRN75_06520 [ATM95068.1]
GH2
  CRN75_13890 (LacZ) [ATM96357.1]
GH3
  CRN75_02520 [ATM94370.1]
  CRN75_08300 [ATM95389.1]
  CRN75_03370 [ATM94524.1]
GH4
  CRN75_01090 [ATM94114.1]
  CRN75_17170 [ATM96929.1]
GH5+CBM35
  CRN75_14165 [ATM96404.1]
GH8
  CRN75_00535 [ATM97878.1]
GH13
  CRN75_02065 (TreC) [ATM94287.1]
  CRN75_13235 [ATM96235.1]
  CRN75_00080 [ATM93937.1]
GH20
  CRN75_15895 [ATM96708.1]
GH23
  CRN75_12060 [ATM96025.1]
  CRN75_05200 [ATM94832.1]
  CRN75_12955 [ATM96188.1]
  CRN75_19040 [ATM97259.1]
  CRN75_03625 [ATM97927.1]
GH23+CBM50+CBM50
  CRN75_04720 [ATM97942.1]
GH24
  CRN75_13060 [ATM96205.1]
  CRN75_08830 [ATM95481.1]
  CRN75_07060 [ATM95168.1]
  CRN75_13375 [ATM96260.1]
GH28
  CRN75_21525 [ATM97680.1]
GH31
  CRN75_13950 [ATM96368.1]
  CRN75_04010 [ATM94627.1]
GH32
  CRN75_08420 [ATM95411.1]
  CRN75_19270 [ATM97299.1]
GH36
  CRN75_09480 [ATM95585.1]
GH43
  CRN75_18530 [ATM97166.1]
GH73
  CRN75_13705 (FlgJ) [ATM96322.1]
GH77
  CRN75_00895 [ATM94080.1]
GH102
  CRN75_04295 [ATM94675.1]
GH103
  CRN75_06235 [ATM95015.1]
  CRN75_10250 [ATM98025.1]
GH104
  CRN75_08965 [ATM95504.1]
GH171
  CRN75_02530 [ATM94372.1]
GH186
  CRN75_08065 (MdoG) [ATM97985.1]
GHnc
  CRN75_08245 [ATM95378.1]
GT2
  CRN75_00780 [ATM94059.1]
  CRN75_04655 [ATM94738.1]
  CRN75_12495 [ATM96106.1]
  CRN75_00400 [ATM93995.1]
  CRN75_11960 [ATM96009.1]
  CRN75_16620 [ATM96829.1]
  CRN75_08070 [ATM95345.1]
  CRN75_16615 [ATM96828.1]
  CRN75_22015 [ATM97761.1]
GT4
  CRN75_19315 [ATM97308.1]
  CRN75_14820 [ATM96522.1]
  CRN75_16610 [ATM96827.1]
  CRN75_14825 [ATM96523.1]
  CRN75_16605 [ATM96826.1]
GT4+GT4
  CRN75_14840 [ATM96525.1]
GT5
  CRN75_00840 [ATM94070.1]
GT9
  CRN75_22000 [ATM97758.1]
  CRN75_01185 [ATM94129.1]
  CRN75_19385 (RfaQ) [ATM98157.1]
  CRN75_22005 [ATM97759.1]
GT19
  CRN75_04475 [ATM94708.1]
GT26
  CRN75_21445 [ATM97666.1]
GT28
  CRN75_18640 (MurG) [ATM97185.1]
GT30
  CRN75_22010 [ATM97760.1]
GT35
  CRN75_09255 [ATM95547.1]
  CRN75_00845 [ATM94071.1]
  CRN75_00890 [ATM94079.1]
GT41
  CRN75_17320 [ATM96958.1]
GT51
  CRN75_00980 [ATM94096.1]
  CRN75_05385 [ATM94866.1]
  CRN75_02270 [ATM94325.1]
  CRN75_18350 (MrcB) [ATM97137.1]
GT56
  CRN75_21455 [ATM97668.1]
GT83
  CRN75_11945 [ATM96006.1]
GT84+GH189+GH94
  CRN75_09195 [ATM95539.1]
GT119
  CRN75_18645 [ATM97186.1]
  CRN75_16085 [ATM96739.1]
GT120
  CRN75_21450 [ATM97667.1]
GT121
  CRN75_19380 [ATM97320.1]
  CRN75_08410 [ATM97989.1]
GTnc
  CRN75_19300 [ATM97305.1]
  CRN75_00380 [ATM93991.1]
PL2
  CRN75_00555 [ATM94020.1]
  CRN75_12140 [ATM96041.1]
PL17
  CRN75_19870 [ATM97405.1]
PL22
  CRN75_12190 [ATM96050.1]
PL38
  CRN75_15260 [ATM96598.1]
  CRN75_19840 [ATM97400.1]
  CRN75_19865 [ATM97404.1]
CE4+GH153
  CRN75_12500 (PgaB) [ATM96107.1]
CE8
  CRN75_19285 [ATM97302.1]
CE9
  CRN75_09495 (NagA) [ATM95588.1]
  CRN75_15930 [ATM96715.1]
CE11
  CRN75_18610 (LpxC) [ATM97180.1]
CBM32
  CRN75_00560 [ATM94021.1]
CBM34+GH13
  CRN75_17070 [ATM96910.1]
CBM48+GH13
  CRN75_00825 [ATM94067.1]
  CRN75_00830 [ATM94068.1]
CBM50
  CRN75_18140 [ATM97097.1]
  CRN75_10155 [ATM95692.1]
  CRN75_09475 [ATM95584.1]
CBM50+CBM50
  CRN75_20275 [ATM98171.1]

Name of this entry: Yersinia frederiksenii FDAARGOS_418.